Ubiquinone biosynthesis in Canis lupus dingo

Class: Cofactor biosynthesis. Proteins placed by automatic annotation (unreviewed entries).

Member: 4-hydroxybenzoate polyprenyltransferase (EC 2.5.1.39). Genes: COQ2 (A0A8C0KC94)
  an all-trans-polyprenyl diphosphate + 4-hydroxybenzoate = a 4-hydroxy-3-(all-trans-polyprenyl)benzoate + diphosphate [RHEA:44504]
  all-trans-decaprenyl diphosphate + 4-hydroxybenzoate = 4-hydroxy-3-(all-trans-decaprenyl)benzoate + diphosphate [RHEA:44564]
  all-trans-nonaprenyl diphosphate + 4-hydroxybenzoate = 4-hydroxy-3-(all-trans-nonaprenyl)benzoate + diphosphate [RHEA:17709]
Member: 4-hydroxybenzoate polyprenyltransferase (EC 2.5.1.39). Genes: UBIAD1 (A0A8C0K322)
  all-trans-decaprenyl diphosphate + 4-hydroxybenzoate = 4-hydroxy-3-(all-trans-decaprenyl)benzoate + diphosphate [RHEA:44564]
  menadiol + (2E,6E,10E)-geranylgeranyl diphosphate = menaquinol-4 + diphosphate [RHEA:74083]
Member: 2-methoxy-6-polyprenyl-1,4-benzoquinol methylase (EC 2.1.1.201). Genes: COQ5 (A0A8C0L8K4)
  2-methoxy-6-(all-trans-decaprenyl)benzene-1,4-diol + S-adenosyl-L-methionine = 5-methoxy-2-methyl-3-(all-trans-decaprenyl)benzene-1,4-diol + S-adenosyl-L-homocysteine + H(+) [RHEA:44764]
Member: 3-demethoxyubiquinol 3-hydroxylase (EC 1.14.99.60). Genes: COQ7 (A0A8C0LBV5)
  a 5-methoxy-2-methyl-3-(all-trans-polyprenyl)benzene-1,4-diol + AH2 + O2 = a 3-demethylubiquinol + A + H2O [RHEA:50908]
Member: polyprenyldihydroxybenzoate methyltransferase (EC 2.1.1.114); 3-demethylubiquinol 3-O-methyltransferase (EC 2.1.1.64). Genes: COQ3 (A0A8C0KW73)
  a 3-demethylubiquinone + S-adenosyl-L-methionine = a ubiquinone + S-adenosyl-L-homocysteine [RHEA:81215]
  3,4-dihydroxy-5-(all-trans-decaprenyl)benzoate + S-adenosyl-L-methionine = 4-hydroxy-3-methoxy-5-(all-trans-decaprenyl)benzoate + S-adenosyl-L-homocysteine + H(+) [RHEA:44492]
  3-demethylubiquinol-10 + S-adenosyl-L-methionine = ubiquinol-10 + S-adenosyl-L-homocysteine + H(+) [RHEA:44412]
Member: 4-hydroxy-3-methoxy-5-polyprenylbenzoate decarboxylase (EC 4.1.1.130). Genes: COQ4 (A0A8C0KXT2)
  4-hydroxy-3-methoxy-5-(all-trans-decaprenyl)benzoate + H(+) = 2-methoxy-6-(all-trans-decaprenyl)phenol + CO2 [RHEA:81275]
Member: 2-methoxy-6-polyprenylphenol 4-hydroxylase (EC 1.14.15.46); 4-hydroxy-3-polyprenylbenzoate 5-hydroxylase (EC 1.14.15.45). Genes: COQ6 (A0A8C0JRJ7)
  2-methoxy-6-(all-trans-decaprenyl)phenol + 2 reduced [2Fe-2S]-[ferredoxin] + O2 + 2 H(+) = 2-methoxy-6-(all-trans-decaprenyl)benzene-1,4-diol + 2 oxidized [2Fe-2S]-[ferredoxin] + H2O [RHEA:81295]
  4-hydroxy-3-(all-trans-decaprenyl)benzoate + 2 reduced [2Fe-2S]-[ferredoxin] + O2 + 2 H(+) = 3,4-dihydroxy-5-(all-trans-decaprenyl)benzoate + 2 oxidized [2Fe-2S]-[ferredoxin] + H2O [RHEA:81259]
Other members. Genes: COQ8A (A0A8C0JLB1), COQ9 (A0A8C0K366)
